Organism: Tripterygium wilfordii
Source: MapMan bin assignment (PLAZA 5.0)

Genes assigned to this bin (1):
- TWI14G0104

MapMan bin: Protein modification > glycosylation > N-linked glycosylation > dolichol-phosphate-linked oligosaccharide precursor assembly > alpha-1,3-mannosyltransferase (ALG3)
Identifier: 18.1.1.4.7
Parent bin: Protein modification > glycosylation > N-linked glycosylation > dolichol-phosphate-linked oligosaccharide precursor assembly
